Sobic.007G173200 targets
Sorghum bicolor, PlantRegMap

Method: promoter scan with the factor's binding motif, no further support

Genes with the motif in their promoter (1527):
Sobic.001G002100, Sobic.001G004100, Sobic.001G012600, Sobic.001G014100, Sobic.001G014400, Sobic.001G014500, Sobic.001G015500, Sobic.001G021400, Sobic.001G025600, Sobic.001G027600, Sobic.001G029100, Sobic.001G029400, Sobic.001G031800, Sobic.001G033200, Sobic.001G040701, Sobic.001G045800, Sobic.001G052100, Sobic.001G053200, Sobic.001G056700, Sobic.001G057700, Sobic.001G057800, Sobic.001G058200, Sobic.001G063200, Sobic.001G068901, Sobic.001G069000,
Sobic.001G069700, Sobic.001G078600, Sobic.001G086050, Sobic.001G087300, Sobic.001G088100, Sobic.001G088500, Sobic.001G091300, Sobic.001G093300, Sobic.001G094000, Sobic.001G095750, Sobic.001G098500, Sobic.001G103400, Sobic.001G106200, Sobic.001G107150, Sobic.001G107400, Sobic.001G111700, Sobic.001G113600, Sobic.001G113700, Sobic.001G114650, Sobic.001G117500, Sobic.001G117701, Sobic.001G120500, Sobic.001G123300, Sobic.001G131100, Sobic.001G131500,
Sobic.001G132200, Sobic.001G136500, Sobic.001G139001, Sobic.001G142501, Sobic.001G145900, Sobic.001G146400, Sobic.001G148500, Sobic.001G149500, Sobic.001G150200, Sobic.001G152240, Sobic.001G152500, Sobic.001G157000, Sobic.001G159400, Sobic.001G160100, Sobic.001G161200, Sobic.001G164350, Sobic.001G174150, Sobic.001G174900, Sobic.001G175900, Sobic.001G177300, Sobic.001G180200, Sobic.001G184300, Sobic.001G187300, Sobic.001G191500, Sobic.001G197901,
Sobic.001G198200, Sobic.001G199800, Sobic.001G200400, Sobic.001G202800, Sobic.001G203200, Sobic.001G205700, Sobic.001G206200, Sobic.001G208000, Sobic.001G210300, Sobic.001G211750, Sobic.001G212800, Sobic.001G212900, Sobic.001G213200, Sobic.001G214600, Sobic.001G220200, Sobic.001G220400, Sobic.001G223000, Sobic.001G224200, Sobic.001G227800, Sobic.001G233700, Sobic.001G234000, Sobic.001G235600, Sobic.001G236800, Sobic.001G237700, Sobic.001G239700,
Sobic.001G244100, Sobic.001G247000, Sobic.001G248400, Sobic.001G248900, Sobic.001G250800, Sobic.001G252000, Sobic.001G252200, Sobic.001G252700, Sobic.001G257700, Sobic.001G259800, Sobic.001G260300, Sobic.001G263100, Sobic.001G264800, Sobic.001G267500, Sobic.001G273875, Sobic.001G279800, Sobic.001G280100, Sobic.001G280300, Sobic.001G280700, Sobic.001G288500, Sobic.001G291400, Sobic.001G294400, Sobic.001G294600, Sobic.001G294800, Sobic.001G295500,
Sobic.001G295900, Sobic.001G299700, Sobic.001G305400, Sobic.001G307100, Sobic.001G310166, Sobic.001G312600, Sobic.001G316200, Sobic.001G321900, Sobic.001G324800, Sobic.001G328000, Sobic.001G330600, Sobic.001G336050, Sobic.001G339700, Sobic.001G339900, Sobic.001G340700, Sobic.001G348300, Sobic.001G350600, Sobic.001G358432, Sobic.001G359100, Sobic.001G359300, Sobic.001G360000, Sobic.001G362001, Sobic.001G365800, Sobic.001G369200, Sobic.001G372000,
Sobic.001G373850, Sobic.001G375100, Sobic.001G377900, Sobic.001G383900, Sobic.001G384200, Sobic.001G385200, Sobic.001G386100, Sobic.001G388600, Sobic.001G389900, Sobic.001G415901, Sobic.001G416700, Sobic.001G417400, Sobic.001G418200, Sobic.001G418300, Sobic.001G420500, Sobic.001G424500, Sobic.001G441800, Sobic.001G442400, Sobic.001G447800, Sobic.001G452100, Sobic.001G456100, Sobic.001G462900, Sobic.001G463000, Sobic.001G464000, Sobic.001G469300,
Sobic.001G471800, Sobic.001G472050, Sobic.001G473900, Sobic.001G475400, Sobic.001G476201, Sobic.001G478300, Sobic.001G479100, Sobic.001G479300, Sobic.001G485700, Sobic.001G488500, Sobic.001G489225, Sobic.001G490000, Sobic.001G491700, Sobic.001G495550, Sobic.001G505200, Sobic.001G508466, Sobic.001G509500, Sobic.001G510500, Sobic.001G512300, Sobic.001G517600, Sobic.001G519600, Sobic.001G521700, Sobic.001G521750, Sobic.001G524100, Sobic.001G525500,
Sobic.001G526300, Sobic.001G527550, Sobic.001G528500, Sobic.001G530100, Sobic.001G531600, Sobic.001G532800, Sobic.001G533100, Sobic.001G536800, Sobic.001G539820, Sobic.001G541100, Sobic.001G544100, Sobic.002G002200, Sobic.002G004800, Sobic.002G008200, Sobic.002G011600, Sobic.002G016400, Sobic.002G016500, Sobic.002G018901, Sobic.002G019000, Sobic.002G019500, Sobic.002G021700, Sobic.002G021900, Sobic.002G024100, Sobic.002G025000, Sobic.002G026000,
Sobic.002G029400, Sobic.002G030725, Sobic.002G032000, Sobic.002G032033, Sobic.002G033700, Sobic.002G034500, Sobic.002G036300, Sobic.002G037600, Sobic.002G038200, Sobic.002G039500, Sobic.002G039800, Sobic.002G040600, Sobic.002G045400, Sobic.002G045800, Sobic.002G046100, Sobic.002G046800, Sobic.002G048501, Sobic.002G049600, Sobic.002G051500, Sobic.002G051700, Sobic.002G052900, Sobic.002G053000, Sobic.002G053300, Sobic.002G056500, Sobic.002G058100,
Sobic.002G060000, Sobic.002G062300, Sobic.002G063900, Sobic.002G064100, Sobic.002G067600, Sobic.002G068500, Sobic.002G072100, Sobic.002G075700, Sobic.002G076000, Sobic.002G077200, Sobic.002G077500, Sobic.002G078400, Sobic.002G082900, Sobic.002G084700, Sobic.002G087400, Sobic.002G088000, Sobic.002G089400, Sobic.002G089500, Sobic.002G089900, Sobic.002G090500, Sobic.002G093500, Sobic.002G097100, Sobic.002G099401, Sobic.002G101300, Sobic.002G103400,
Sobic.002G104400, Sobic.002G104700, Sobic.002G106100, Sobic.002G108200, Sobic.002G110100, Sobic.002G110400, Sobic.002G110600, Sobic.002G114700, Sobic.002G115000, Sobic.002G120700, Sobic.002G124100, Sobic.002G126200, Sobic.002G126600, Sobic.002G127100, Sobic.002G127800, Sobic.002G128400, Sobic.002G133600, Sobic.002G134200, Sobic.002G140600, Sobic.002G141700, Sobic.002G142200, Sobic.002G142900, Sobic.002G144275, Sobic.002G149200, Sobic.002G152600,
Sobic.002G153000, Sobic.002G153500, Sobic.002G154400, Sobic.002G154450, Sobic.002G155200, Sobic.002G161200, Sobic.002G162900, Sobic.002G165140, Sobic.002G165401, Sobic.002G167100, Sobic.002G169400, Sobic.002G171300, Sobic.002G171400, Sobic.002G172000, Sobic.002G172300, Sobic.002G173400, Sobic.002G174900, Sobic.002G175400, Sobic.002G177000, Sobic.002G178000, Sobic.002G179400, Sobic.002G179800, Sobic.002G181066, Sobic.002G184100, Sobic.002G186700,
Sobic.002G189750, Sobic.002G189900, Sobic.002G190100, Sobic.002G197700, Sobic.002G199650, Sobic.002G199900, Sobic.002G201100, Sobic.002G201800, Sobic.002G204900, Sobic.002G209900, Sobic.002G210700, Sobic.002G217300, Sobic.002G219100, Sobic.002G222500, Sobic.002G223550, Sobic.002G224000, Sobic.002G225900, Sobic.002G229250, Sobic.002G229400, Sobic.002G230500, Sobic.002G236800, Sobic.002G238800, Sobic.002G244200, Sobic.002G246000, Sobic.002G247500,
Sobic.002G249600, Sobic.002G249800, Sobic.002G258800, Sobic.002G259000, Sobic.002G260400, Sobic.002G265100, Sobic.002G266700, Sobic.002G277200, Sobic.002G277432, Sobic.002G277500, Sobic.002G277900, Sobic.002G280850, Sobic.002G281000, Sobic.002G286500, Sobic.002G299400, Sobic.002G301300, Sobic.002G307600, Sobic.002G308400, Sobic.002G308700, Sobic.002G308800, Sobic.002G318400, Sobic.002G318800, Sobic.002G320200, Sobic.002G321800, Sobic.002G321901,
Sobic.002G325300, Sobic.002G326400, Sobic.002G327600, Sobic.002G332100, Sobic.002G338300, Sobic.002G339800, Sobic.002G341200, Sobic.002G343000, Sobic.002G344600, Sobic.002G346100, Sobic.002G347900, Sobic.002G350901, Sobic.002G351400, Sobic.002G358400, Sobic.002G358500, Sobic.002G362100, Sobic.002G372900, Sobic.002G373800, Sobic.002G374300, Sobic.002G379800, Sobic.002G383100, Sobic.002G388200, Sobic.002G389800, Sobic.002G392200, Sobic.002G394700,
Sobic.002G395100, Sobic.002G398500, Sobic.002G400000, Sobic.002G400500, Sobic.002G400600, Sobic.002G401500, Sobic.002G402600, Sobic.002G403400, Sobic.002G407700, Sobic.002G414500, Sobic.002G414850, Sobic.002G416400, Sobic.002G425800, Sobic.002G427900, Sobic.002G428501, Sobic.002G430700, Sobic.002G430900, Sobic.003G003700, Sobic.003G005900, Sobic.003G010000, Sobic.003G010700, Sobic.003G013700, Sobic.003G019100, Sobic.003G020500, Sobic.003G028400,
Sobic.003G029700, Sobic.003G032000, Sobic.003G032600, Sobic.003G035601, Sobic.003G037300, Sobic.003G040200, Sobic.003G043000, Sobic.003G044000, Sobic.003G045700, Sobic.003G053001, Sobic.003G053700, Sobic.003G055450, Sobic.003G058400, Sobic.003G061400, Sobic.003G061850, Sobic.003G062300, Sobic.003G063900, Sobic.003G067300, Sobic.003G070700, Sobic.003G071901, Sobic.003G073300, Sobic.003G073700, Sobic.003G076500, Sobic.003G077200, Sobic.003G078100,
Sobic.003G079700, Sobic.003G080000, Sobic.003G082800, Sobic.003G085400, Sobic.003G089100, Sobic.003G089400, Sobic.003G091300, Sobic.003G092400, Sobic.003G093600, Sobic.003G094900, Sobic.003G099400, Sobic.003G101600, Sobic.003G103701, Sobic.003G106900, Sobic.003G107000, Sobic.003G110100, Sobic.003G112800, Sobic.003G113000, Sobic.003G117000, Sobic.003G117300, Sobic.003G118650, Sobic.003G121500, Sobic.003G124600, Sobic.003G127001, Sobic.003G128300,
Sobic.003G129800, Sobic.003G130500, Sobic.003G131100, Sobic.003G131700, Sobic.003G132700, Sobic.003G133900, Sobic.003G135700, Sobic.003G136000, Sobic.003G136800, Sobic.003G137300, Sobic.003G137500, Sobic.003G144950, Sobic.003G146600, Sobic.003G147000, Sobic.003G147401, Sobic.003G148200, Sobic.003G148400, Sobic.003G154300, Sobic.003G156000, Sobic.003G159400, Sobic.003G159600, Sobic.003G160000, Sobic.003G164200, Sobic.003G169500, Sobic.003G169900,
Sobic.003G170700, Sobic.003G171500, Sobic.003G174601, Sobic.003G175350, Sobic.003G175700, Sobic.003G176800, Sobic.003G180200, Sobic.003G182200, Sobic.003G185400, Sobic.003G186900, Sobic.003G190200, Sobic.003G190900, Sobic.003G195600, Sobic.003G197400, Sobic.003G198080, Sobic.003G201900, Sobic.003G203400, Sobic.003G210400, Sobic.003G220100, Sobic.003G221400, Sobic.003G221500, Sobic.003G223000, Sobic.003G223900, Sobic.003G227401, Sobic.003G227700,
Sobic.003G230400, Sobic.003G230800, Sobic.003G231600, Sobic.003G234500, Sobic.003G234600, Sobic.003G242500, Sobic.003G255266, Sobic.003G261500, Sobic.003G262400, Sobic.003G263500, Sobic.003G264800, Sobic.003G267400, Sobic.003G267700, Sobic.003G269500, Sobic.003G270900, Sobic.003G272101, Sobic.003G276500, Sobic.003G280500, Sobic.003G280600, Sobic.003G280800, Sobic.003G282700, Sobic.003G284300, Sobic.003G285700, Sobic.003G289000, Sobic.003G290500,
Sobic.003G292600, Sobic.003G293800, Sobic.003G294350, Sobic.003G294500, Sobic.003G295300, Sobic.003G296000, Sobic.003G303000, Sobic.003G304000, Sobic.003G305000, Sobic.003G308800, Sobic.003G310800, Sobic.003G316601, Sobic.003G317300, Sobic.003G317900, Sobic.003G329700, Sobic.003G331400, Sobic.003G332200, Sobic.003G332500, Sobic.003G336000, Sobic.003G340600, Sobic.003G350800, Sobic.003G352200, Sobic.003G357400, Sobic.003G360800, Sobic.003G362100,
Sobic.003G365100, Sobic.003G366100, Sobic.003G370300, Sobic.003G371100, Sobic.003G372100, Sobic.003G377650, Sobic.003G379200, Sobic.003G379500, Sobic.003G384400, Sobic.003G388900, Sobic.003G390100, Sobic.003G390600, Sobic.003G390800, Sobic.003G395150, Sobic.003G397900, Sobic.003G403500, Sobic.003G404700, Sobic.003G410100, Sobic.003G411300, Sobic.003G416400, Sobic.003G417350, Sobic.003G418766, Sobic.003G420700, Sobic.003G424200, Sobic.003G424400,
Sobic.003G425600, Sobic.003G425701, Sobic.003G428300, Sobic.003G430000, Sobic.003G430800, Sobic.003G431000, Sobic.003G435500, Sobic.003G436700, Sobic.003G439700, Sobic.003G441301, Sobic.003G442601, Sobic.003G442700, Sobic.003G444400, Sobic.004G001900, Sobic.004G003600, Sobic.004G007300, Sobic.004G007700, Sobic.004G009700, Sobic.004G010300, Sobic.004G012000, Sobic.004G017400, Sobic.004G019000, Sobic.004G020900, Sobic.004G021400, Sobic.004G024700,
Sobic.004G029800, Sobic.004G030400, Sobic.004G038800, Sobic.004G039800, Sobic.004G039900, Sobic.004G040600, Sobic.004G040700, Sobic.004G045700, Sobic.004G046300, Sobic.004G046400, Sobic.004G047800, Sobic.004G049100, Sobic.004G050100, Sobic.004G059100, Sobic.004G061400, Sobic.004G072100, Sobic.004G073700, Sobic.004G074400, Sobic.004G075700, Sobic.004G076400, Sobic.004G076666, Sobic.004G077000, Sobic.004G078100, Sobic.004G079200, Sobic.004G080200,
Sobic.004G091500, Sobic.004G092400, Sobic.004G093400, Sobic.004G095200, Sobic.004G096700, Sobic.004G100900, Sobic.004G101500, Sobic.004G102200, Sobic.004G104000, Sobic.004G105500, Sobic.004G108300, Sobic.004G109000, Sobic.004G111200, Sobic.004G112900, Sobic.004G113300, Sobic.004G113400, Sobic.004G114200, Sobic.004G114500, Sobic.004G117800, Sobic.004G118300, Sobic.004G118500, Sobic.004G120400, Sobic.004G122600, Sobic.004G125800, Sobic.004G129800,
Sobic.004G130100, Sobic.004G130900, Sobic.004G135900, Sobic.004G137400, Sobic.004G140900, Sobic.004G142500, Sobic.004G144100, Sobic.004G147200, Sobic.004G151000, Sobic.004G152000, Sobic.004G153600, Sobic.004G154466, Sobic.004G154900, Sobic.004G155100, Sobic.004G158500, Sobic.004G158901, Sobic.004G164400, Sobic.004G168000, Sobic.004G168500, Sobic.004G170600, Sobic.004G171300, Sobic.004G171500, Sobic.004G171600, Sobic.004G172201, Sobic.004G173300,
Sobic.004G174600, Sobic.004G174700, Sobic.004G177600, Sobic.004G180950, Sobic.004G182300, Sobic.004G182500, Sobic.004G188701, Sobic.004G189000, Sobic.004G190300, Sobic.004G191400, Sobic.004G194900, Sobic.004G199100, Sobic.004G200800, Sobic.004G201600, Sobic.004G203400, Sobic.004G203666, Sobic.004G209200, Sobic.004G209450, Sobic.004G211200, Sobic.004G212800, Sobic.004G213100, Sobic.004G213200, Sobic.004G226400, Sobic.004G226900, Sobic.004G230650,
Sobic.004G231600, Sobic.004G233800, Sobic.004G236300, Sobic.004G237400, Sobic.004G239100, Sobic.004G243800, Sobic.004G246200, Sobic.004G246950, Sobic.004G253050, Sobic.004G253700, Sobic.004G256300, Sobic.004G259200, Sobic.004G261700, Sobic.004G264100, Sobic.004G265900, Sobic.004G267650, Sobic.004G267950, Sobic.004G268400, Sobic.004G270900, Sobic.004G275000, Sobic.004G279400, Sobic.004G280800, Sobic.004G284500, Sobic.004G286200, Sobic.004G286301,
Sobic.004G289700, Sobic.004G294300, Sobic.004G298800, Sobic.004G299500, Sobic.004G300100, Sobic.004G304100, Sobic.004G308400, Sobic.004G310700, Sobic.004G312400, Sobic.004G315000, Sobic.004G317100, Sobic.004G318900, Sobic.004G319600, Sobic.004G324300, Sobic.004G326900, Sobic.004G332600, Sobic.004G335000, Sobic.004G337700, Sobic.004G338400, Sobic.004G343200, Sobic.004G347400, Sobic.004G348200, Sobic.004G349175, Sobic.004G349900, Sobic.004G351400,
Sobic.004G352900, Sobic.004G353700, Sobic.004G354800, Sobic.004G357500, Sobic.004G357600, Sobic.004G358150, Sobic.004G358500, Sobic.004G358700, Sobic.004G359700, Sobic.005G001300, Sobic.005G002350, Sobic.005G002400, Sobic.005G002900, Sobic.005G003500, Sobic.005G005200, Sobic.005G005600, Sobic.005G011400, Sobic.005G015300, Sobic.005G021500, Sobic.005G021700, Sobic.005G023000, Sobic.005G026200, Sobic.005G027250, Sobic.005G030500, Sobic.005G030850,
Sobic.005G033700, Sobic.005G036300, Sobic.005G037500, Sobic.005G040700, Sobic.005G049350, Sobic.005G049475, Sobic.005G050900, Sobic.005G062200, Sobic.005G062600, Sobic.005G064200, Sobic.005G068200, Sobic.005G074700, Sobic.005G078500, Sobic.005G082740, Sobic.005G083000, Sobic.005G083160, Sobic.005G083220, Sobic.005G083400, Sobic.005G087200, Sobic.005G089101, Sobic.005G091400, Sobic.005G095700, Sobic.005G097400, Sobic.005G098600, Sobic.005G102401,
Sobic.005G104300, Sobic.005G106700, Sobic.005G107300, Sobic.005G108400, Sobic.005G110436, Sobic.005G110508, Sobic.005G110900, Sobic.005G111400, Sobic.005G112800, Sobic.005G114400, Sobic.005G115300, Sobic.005G116100, Sobic.005G116500, Sobic.005G118500, Sobic.005G120500, Sobic.005G125200, Sobic.005G126600, Sobic.005G126800, Sobic.005G127400, Sobic.005G130500, Sobic.005G134800, Sobic.005G137000, Sobic.005G146800, Sobic.005G147500, Sobic.005G152000,
Sobic.005G152100, Sobic.005G154100, Sobic.005G154700, Sobic.005G158300, Sobic.005G159400, Sobic.005G161100, Sobic.005G162500, Sobic.005G163400, Sobic.005G163700, Sobic.005G165400, Sobic.005G165800, Sobic.005G166900, Sobic.005G169600, Sobic.005G170700, Sobic.005G171200, Sobic.005G176000, Sobic.005G176300, Sobic.005G180850, Sobic.005G184700, Sobic.005G184800, Sobic.005G186250, Sobic.005G186300, Sobic.005G190800, Sobic.005G201000, Sobic.005G202000,
Sobic.005G203600, Sobic.005G204100, Sobic.005G205200, Sobic.005G206900, Sobic.005G207550, Sobic.005G208100, Sobic.005G210300, Sobic.005G210500, Sobic.005G211000, Sobic.005G216300, Sobic.005G216800, Sobic.005G218400, Sobic.005G218700, Sobic.005G219500, Sobic.005G220000, Sobic.005G221200, Sobic.005G224601, Sobic.005G229700, Sobic.005G230200, Sobic.005G231900, Sobic.006G000900, Sobic.006G002900, Sobic.006G003300, Sobic.006G004200, Sobic.006G007650,
Sobic.006G009400, Sobic.006G013800, Sobic.006G015400, Sobic.006G016600, Sobic.006G019901, Sobic.006G020000, Sobic.006G020300, Sobic.006G020350, Sobic.006G021900, Sobic.006G028300, Sobic.006G030400, Sobic.006G031300, Sobic.006G036100, Sobic.006G043600, Sobic.006G044301, Sobic.006G044400, Sobic.006G044800, Sobic.006G045700, Sobic.006G048700, Sobic.006G049700, Sobic.006G050700, Sobic.006G054600, Sobic.006G058400, Sobic.006G063300, Sobic.006G072900,
Sobic.006G073001, Sobic.006G079350, Sobic.006G080300, Sobic.006G080900, Sobic.006G081400, Sobic.006G082900, Sobic.006G088580, Sobic.006G088740, Sobic.006G091850, Sobic.006G094000, Sobic.006G094500, Sobic.006G095900, Sobic.006G096100, Sobic.006G098800, Sobic.006G101600, Sobic.006G102000, Sobic.006G104300, Sobic.006G111700, Sobic.006G112700, Sobic.006G118400, Sobic.006G121700, Sobic.006G121800, Sobic.006G121950, Sobic.006G123200, Sobic.006G124100,
Sobic.006G125301, Sobic.006G125600, Sobic.006G131500, Sobic.006G132900, Sobic.006G136200, Sobic.006G136300, Sobic.006G136600, Sobic.006G137700, Sobic.006G138100, Sobic.006G144000, Sobic.006G145400, Sobic.006G157500, Sobic.006G162200, Sobic.006G162500, Sobic.006G166300, Sobic.006G169400, Sobic.006G169700, Sobic.006G172601, Sobic.006G173200, Sobic.006G174200, Sobic.006G175700, Sobic.006G177100, Sobic.006G179100, Sobic.006G184000, Sobic.006G184900,
Sobic.006G189000, Sobic.006G190800, Sobic.006G192000, Sobic.006G201100, Sobic.006G203600, Sobic.006G209700, Sobic.006G210100, Sobic.006G211100, Sobic.006G212500, Sobic.006G214000, Sobic.006G215800, Sobic.006G216200, Sobic.006G218300, Sobic.006G219100, Sobic.006G226200, Sobic.006G227900, Sobic.006G229600, Sobic.006G229700, Sobic.006G231200, Sobic.006G233900, Sobic.006G234400, Sobic.006G235650, Sobic.006G235700, Sobic.006G237900, Sobic.006G239500,
Sobic.006G241400, Sobic.006G243500, Sobic.006G247900, Sobic.006G250300, Sobic.006G252300, Sobic.006G262300, Sobic.006G265300, Sobic.006G266200, Sobic.006G266700, Sobic.006G271000, Sobic.006G272200, Sobic.006G273500, Sobic.006G274833, Sobic.006G276700, Sobic.006G277000, Sobic.006G277900, Sobic.006G278000, Sobic.006G278200, Sobic.006G280200, Sobic.006G282000, Sobic.006G282100, Sobic.007G001500, Sobic.007G005600, Sobic.007G005900, Sobic.007G006100,
Sobic.007G008600, Sobic.007G008800, Sobic.007G009100, Sobic.007G009700, Sobic.007G010200, Sobic.007G013900, Sobic.007G016800, Sobic.007G017800, Sobic.007G017900, Sobic.007G019400, Sobic.007G019900, Sobic.007G029500, Sobic.007G030600, Sobic.007G039100, Sobic.007G039400, Sobic.007G040700, Sobic.007G041900, Sobic.007G042300, Sobic.007G042400, Sobic.007G043300, Sobic.007G046700, Sobic.007G050800, Sobic.007G051501, Sobic.007G052000, Sobic.007G053000,
Sobic.007G053600, Sobic.007G054800, Sobic.007G057600, Sobic.007G059000, Sobic.007G060800, Sobic.007G062900, Sobic.007G069800, Sobic.007G071100, Sobic.007G074000, Sobic.007G075900, Sobic.007G077900, Sobic.007G078900, Sobic.007G081000, Sobic.007G081500, Sobic.007G081600, Sobic.007G081900, Sobic.007G082000, Sobic.007G082200, Sobic.007G083800, Sobic.007G084300, Sobic.007G084400, Sobic.007G088800, Sobic.007G090001, Sobic.007G090400, Sobic.007G091100,
Sobic.007G091800, Sobic.007G093400, Sobic.007G095200, Sobic.007G095300, Sobic.007G096600, Sobic.007G097550, Sobic.007G100700, Sobic.007G101600, Sobic.007G102000, Sobic.007G104600, Sobic.007G107700, Sobic.007G110500, Sobic.007G112000, Sobic.007G113300, Sobic.007G115200, Sobic.007G115300, Sobic.007G115900, Sobic.007G118050, Sobic.007G119000, Sobic.007G120650, Sobic.007G123900, Sobic.007G125400, Sobic.007G126500, Sobic.007G127550, Sobic.007G127700,
Sobic.007G130600, Sobic.007G131900, Sobic.007G132300, Sobic.007G132900, Sobic.007G134400, Sobic.007G137350, Sobic.007G139600, Sobic.007G139850, Sobic.007G143500, Sobic.007G144700, Sobic.007G146400, Sobic.007G146900, Sobic.007G150800, Sobic.007G151400, Sobic.007G151500, Sobic.007G152500, Sobic.007G155700, Sobic.007G158800, Sobic.007G159700, Sobic.007G163500, Sobic.007G164000, Sobic.007G166500, Sobic.007G167100, Sobic.007G167950, Sobic.007G168700,
Sobic.007G168900, Sobic.007G175900, Sobic.007G176400, Sobic.007G179200, Sobic.007G185300, Sobic.007G189200, Sobic.007G194500, Sobic.007G198300, Sobic.007G199300, Sobic.007G202360, Sobic.007G203850, Sobic.007G204700, Sobic.007G205200, Sobic.007G205700, Sobic.007G206500, Sobic.007G208200, Sobic.007G211000, Sobic.007G211500, Sobic.007G211800, Sobic.007G217100, Sobic.007G217700, Sobic.007G220900, Sobic.007G221600, Sobic.007G221700, Sobic.007G224700,
Sobic.007G227000, Sobic.008G000900, Sobic.008G001000, Sobic.008G001500, Sobic.008G001800, Sobic.008G003200, Sobic.008G004100, Sobic.008G004200, Sobic.008G005900, Sobic.008G006900, Sobic.008G008300, Sobic.008G010100, Sobic.008G012000, Sobic.008G013400, Sobic.008G017400, Sobic.008G018700, Sobic.008G019100, Sobic.008G020800, Sobic.008G022000, Sobic.008G022400, Sobic.008G023801, Sobic.008G038200, Sobic.008G038700, Sobic.008G039401, Sobic.008G040400,
Sobic.008G044500, Sobic.008G045800, Sobic.008G047200, Sobic.008G047800, Sobic.008G048000, Sobic.008G049701, Sobic.008G052600, Sobic.008G057500, Sobic.008G057600, Sobic.008G058400, Sobic.008G059566, Sobic.008G061100, Sobic.008G061300, Sobic.008G064700, Sobic.008G065000, Sobic.008G065400, Sobic.008G066800, Sobic.008G067200, Sobic.008G068200, Sobic.008G070350, Sobic.008G072500, Sobic.008G072700, Sobic.008G075350, Sobic.008G075900, Sobic.008G076100,
Sobic.008G078100, Sobic.008G082500, Sobic.008G085350, Sobic.008G087800, Sobic.008G088860, Sobic.008G091671, Sobic.008G091785, Sobic.008G091842, Sobic.008G093300, Sobic.008G093600, Sobic.008G095000, Sobic.008G096050, Sobic.008G097900, Sobic.008G098800, Sobic.008G099100, Sobic.008G104350, Sobic.008G105100, Sobic.008G106100, Sobic.008G107500, Sobic.008G109000, Sobic.008G111700, Sobic.008G112000, Sobic.008G112500, Sobic.008G112600, Sobic.008G113000,
Sobic.008G113100, Sobic.008G114900, Sobic.008G115600, Sobic.008G118800, Sobic.008G120066, Sobic.008G124600, Sobic.008G129400, Sobic.008G130000, Sobic.008G132300, Sobic.008G137600, Sobic.008G142700, Sobic.008G146301, Sobic.008G147200, Sobic.008G150400, Sobic.008G151100, Sobic.008G154600, Sobic.008G156200, Sobic.008G160100, Sobic.008G165000, Sobic.008G165200, Sobic.008G166200, Sobic.008G167600, Sobic.008G169000, Sobic.008G171000, Sobic.008G172200,
Sobic.008G176600, Sobic.008G179900, Sobic.008G180400, Sobic.008G186500, Sobic.008G192000, Sobic.008G192500, Sobic.009G000100, Sobic.009G001600, Sobic.009G004900, Sobic.009G006100, Sobic.009G012800, Sobic.009G020800, Sobic.009G023801, Sobic.009G025400, Sobic.009G027350, Sobic.009G032400, Sobic.009G033400, Sobic.009G033900, Sobic.009G034100, Sobic.009G034250, Sobic.009G036700, Sobic.009G043600, Sobic.009G043700, Sobic.009G044700, Sobic.009G045000,
Sobic.009G046100, Sobic.009G046800, Sobic.009G050500, Sobic.009G056950, Sobic.009G057300, Sobic.009G057750, Sobic.009G057900, Sobic.009G058300, Sobic.009G059500, Sobic.009G061100, Sobic.009G063450, Sobic.009G064000, Sobic.009G065500, Sobic.009G070900, Sobic.009G072300, Sobic.009G075100, Sobic.009G075900, Sobic.009G078000, Sobic.009G079925, Sobic.009G081100, Sobic.009G084100, Sobic.009G084300, Sobic.009G087100, Sobic.009G090250, Sobic.009G093900,
Sobic.009G094300, Sobic.009G102400, Sobic.009G111400, Sobic.009G112400, Sobic.009G113800, Sobic.009G114500, Sobic.009G118400, Sobic.009G123733, Sobic.009G124900, Sobic.009G125000, Sobic.009G127400, Sobic.009G130600, Sobic.009G134300, Sobic.009G134766, Sobic.009G142200, Sobic.009G142300, Sobic.009G143600, Sobic.009G149200, Sobic.009G154100, Sobic.009G155400, Sobic.009G158600, Sobic.009G164100, Sobic.009G164900, Sobic.009G167201, Sobic.009G167700,
Sobic.009G168150, Sobic.009G174600, Sobic.009G176100, Sobic.009G176333, Sobic.009G178000, Sobic.009G181400, Sobic.009G181600, Sobic.009G181700, Sobic.009G183600, Sobic.009G188500, Sobic.009G191500, Sobic.009G192700, Sobic.009G194600, Sobic.009G196200, Sobic.009G199100, Sobic.009G200000, Sobic.009G201900, Sobic.009G203100, Sobic.009G206700, Sobic.009G210200, Sobic.009G212600, Sobic.009G213000, Sobic.009G214100, Sobic.009G219900, Sobic.009G221400,
Sobic.009G226600, Sobic.009G231100, Sobic.009G231200, Sobic.009G235200, Sobic.009G236500, Sobic.009G236900, Sobic.009G238650, Sobic.009G238850, Sobic.009G240600, Sobic.009G240900, Sobic.009G241700, Sobic.009G243400, Sobic.009G248900, Sobic.009G252300, Sobic.009G253300, Sobic.009G253400, Sobic.009G254000, Sobic.009G257100, Sobic.009G259100, Sobic.009G259700, Sobic.010G002100, Sobic.010G003200, Sobic.010G004001, Sobic.010G004200, Sobic.010G005100,
Sobic.010G005600, Sobic.010G006100, Sobic.010G010400, Sobic.010G012100, Sobic.010G012300, Sobic.010G014900, Sobic.010G015500, Sobic.010G016600, Sobic.010G016900, Sobic.010G019800, Sobic.010G027600, Sobic.010G036200, Sobic.010G036901, Sobic.010G042000, Sobic.010G043300, Sobic.010G052100, Sobic.010G053600, Sobic.010G053700, Sobic.010G054100, Sobic.010G054200, Sobic.010G057700, Sobic.010G063433, Sobic.010G063566, Sobic.010G064100, Sobic.010G068400,
Sobic.010G068900, Sobic.010G069100, Sobic.010G069500, Sobic.010G072900, Sobic.010G073300, Sobic.010G074100, Sobic.010G075800, Sobic.010G076500, Sobic.010G077650, Sobic.010G080750, Sobic.010G081950, Sobic.010G087050, Sobic.010G088700, Sobic.010G089350, Sobic.010G089900, Sobic.010G090000, Sobic.010G093800, Sobic.010G094000, Sobic.010G094301, Sobic.010G096300, Sobic.010G100600, Sobic.010G102366, Sobic.010G102700, Sobic.010G104200, Sobic.010G105100,
Sobic.010G105701, Sobic.010G106300, Sobic.010G109000, Sobic.010G110332, Sobic.010G110800, Sobic.010G114400, Sobic.010G116400, Sobic.010G120100, Sobic.010G125100, Sobic.010G125833, Sobic.010G126700, Sobic.010G130100, Sobic.010G130200, Sobic.010G132550, Sobic.010G133300, Sobic.010G135600, Sobic.010G137800, Sobic.010G139550, Sobic.010G141201, Sobic.010G141500, Sobic.010G141966, Sobic.010G145000, Sobic.010G146350, Sobic.010G148200, Sobic.010G148400,
Sobic.010G148866, Sobic.010G149000, Sobic.010G149600, Sobic.010G153100, Sobic.010G155401, Sobic.010G158100, Sobic.010G158700, Sobic.010G158766, Sobic.010G159100, Sobic.010G159900, Sobic.010G160000, Sobic.010G164300, Sobic.010G166500, Sobic.010G169900, Sobic.010G170300, Sobic.010G171600, Sobic.010G172666, Sobic.010G172900, Sobic.010G174300, Sobic.010G176500, Sobic.010G177300, Sobic.010G179000, Sobic.010G179500, Sobic.010G180000, Sobic.010G180300,
Sobic.010G180700, Sobic.010G181600, Sobic.010G182600, Sobic.010G185400, Sobic.010G186100, Sobic.010G186500, Sobic.010G188300, Sobic.010G195901, Sobic.010G196433, Sobic.010G199800, Sobic.010G201000, Sobic.010G201388, Sobic.010G202500, Sobic.010G203200, Sobic.010G203300, Sobic.010G205900, Sobic.010G209000, Sobic.010G213400, Sobic.010G219000, Sobic.010G219800, Sobic.010G225801, Sobic.010G226000, Sobic.010G227200, Sobic.010G228600, Sobic.010G229300,
Sobic.010G230300, Sobic.010G232100, Sobic.010G234200, Sobic.010G235550, Sobic.010G236400, Sobic.010G246500, Sobic.010G247100, Sobic.010G248700, Sobic.010G253100, Sobic.010G253901, Sobic.010G254000, Sobic.010G255400, Sobic.010G258200, Sobic.010G258800, Sobic.010G262400, Sobic.010G264500, Sobic.010G266300, Sobic.010G267700, Sobic.010G270700, Sobic.010G270800, Sobic.010G273100, Sobic.010G276301, Sobic.010G277100, Sobic.010G277200, Sobic.K004100,
Sobic.K009900, Sobic.K031200
